L-alanine degradation via dehydrogenase pathway in Facklamia languida CCUG 37842

Class: Amino-acid degradation. Proteins placed by automatic annotation (unreviewed entries).

Sub-pathway: NH(3) and pyruvate from L-alanine
Step 1 of 1: alanine dehydrogenase (EC 1.4.1.1). Genes: HMPREF9708_01235 (H3NK46)
  L-alanine + NAD(+) + H2O = pyruvate + NH4(+) + NADH + H(+) [RHEA:18405]
